Gut microbiome atlas model msp_1123: Sulfur metabolism
Organism: unclassified Lachnospiraceae (metagenomic species pangenome msp_1123)
4 reactions.
The model file names no subsystems; reactions are grouped by the subsystem or pathway that their identifiers have in BiGG, VMH, KEGG or MetaCyc, so a group may be only a fragment of its pathway.

- H2O + 3-phosphoadenylylsulfate -> Phosphate + H+ + APS in the cytosol. 3'-Phospho-5'-adenylyl sulfate 3'(2')-phosphohydrolase (EC 3.1.3.7), no gene assigned.
- H2O + O2 + S -> H+ + Sulfite in the cytosol. Sulfur:oxygen oxidoreductase (EC 1.13.11.18), no gene assigned.
- H2O + O2 + Sulfite -> H2O2 + Sulfate + H+ in the cytosol. Sulfite:oxygen oxidoreductase (EC 1.8.3.1), no gene assigned.
- 3 NADPH + 4 H+ + Sulfite -> 3 H2O + 3 NADP + H2S in the cytosol. hydrogen-sulfide:NADP+ oxidoreductase (EC 1.8.1.2, 1.8.2.2), no gene assigned.